A KEGG organism pathway
Organism: Molossus molossus (Pallas's mastiff bat) (Eukaryotes > Animals > Mammals > Chiroptera)
Genes are placed on KEGG's reference pathway by orthology. The organism may not use every step.

## Interactions and regulation (reference wiring, genes placed by orthology)
  Key: -> activation, -| inhibition, => induced expression, =| repressed expression, --- binding, -+- dissociation, ..> indirect effect, -/- lost interaction, ... state change.
  TLR2 -> RAC1; the complex of MYD88 + TOLLIP + TIRAP
  RAC1 -> PIK3CA group (PIK3CA, PIK3CD, PIK3CB, PIK3R2, PIK3R1, 118626685 [PIK3R1_2_3])
  PIK3CA group -> AKT1 group (AKT1, AKT2, AKT3, 118619617 [AKT]) (indirect effect)
  AKT1 group -> NFKB1/RELA (indirect effect)
  NFKB1/RELA => TNF; IL1B; IL6; IL12A/IL12B; CXCL8/118626319 [IL8]/118636257 [IL8]; CCL5; 118634314 [CCL3]/118634427 [CCL3]; 118634379 [CCL4]/118634535 [CCL4]
  LY96 --- TLR4
  TLR4 -> MYD88; TICAM2
  TICAM2 -> TICAM1
  TICAM1 -> TRAF3; the complex of TRAF6 + RIPK1/118616944 [RIPK1]
  the complex of TRAF6 + RIPK1/118616944 [RIPK1] -> MAP3K7
  MAP3K7 -> IKBKB; MAP2K3/MAP2K6; MAP2K4/MAP2K7 (phosphorylation)
  IKBKB phosphorylates NFKBIA
  NFKBIA -| NFKB1/RELA
  MAP2K4/MAP2K7 phosphorylates MAPK9/MAPK8/MAPK10
  MAPK9/MAPK8/MAPK10 phosphorylates FOS/JUN
  FOS/JUN => TNF; IL1B; IL6; IL12A/IL12B; CXCL8/118626319 [IL8]/118636257 [IL8]; CCL5; 118634314 [CCL3]/118634427 [CCL3]; 118634379 [CCL4]/118634535 [CCL4]
  MAP2K3/MAP2K6 phosphorylates MAPK13 group (MAPK13, MAPK14, MAPK12, MAPK11)
  MAPK13 group -> FOS/JUN
  TRAF3 -> the complex of TBK1 + IKBKE
  the complex of TBK1 + IKBKE -> IRF7; IRF3 (phosphorylation)
  IRF7 => 118629333 [IFNA]/118629850 [IFNA]; IFNB1
  IRF3 => CD40; CD80; CD86; IFNB1; CXCL10; CXCL11; CXCL9
  MYD88 -> the complex of IRAK1 + IRAK4; FADD
  FADD -> CASP8
  the complex of IRAK1 + IRAK4 -> TRAF6
  TRAF6 -> MAP3K7; IRF5
  IRF5 => TNF; IL1B; IL6; IL12A/IL12B; CXCL8/118626319 [IL8]/118636257 [IL8]; CCL5; 118634314 [CCL3]/118634427 [CCL3]; 118629333 [IFNA]/118629850 [IFNA]; IFNB1
  IRF5 is linked to 118634379 [CCL4]/118634535 [CCL4] (relation type not given)
  TLR6 --- TLR2
  CD14 -> TLR4
  the complex of MYD88 + TIRAP -> TRAF6
  TAB1 --- TAB2; MAP3K7
  the complex of IKBKB + CHUK + IKBKG -> NFKB1
  TLR5 -> MYD88
  RIPK1/118616944 [RIPK1] -| TRAF6
  MAP3K8 -| NFKB1
  MAP3K8 phosphorylates MAP2K1/MAP2K2
  MAP2K1/MAP2K2 phosphorylates MAPK1/MAPK3
  MAPK1/MAPK3 -> FOS/JUN
  118633316 [TLR9] -> MYD88
  MYD88 -> IRAK1
  TLR3 -> TICAM1
  TLR7/TLR8 --- MYD88
  IRAK4 --- TRAF6
  IRAK4 -> IRAK1 (phosphorylation)
  IRAK1 -> IRF7 (phosphorylation)
  TRAF6 -> IRF7 (phosphorylation)
  SPP1 -> IRF7
  CHUK phosphorylates IRF7
  118629333 [IFNA]/118629850 [IFNA] -> IFNAR1/IFNAR2
  IFNAR1/IFNAR2 -> JAK1; TYK2
  TYK2 -> the complex of IRF9 + STAT2 + STAT1
  the complex of IRF9 + STAT2 + STAT1 => CXCL10; CXCL11
  JAK1 -> the complex of IRF9 + STAT2 + STAT1
  IFNB1 -> IFNAR1/IFNAR2
  STAT1 => CXCL9

## Genes
  MAPK9 (118615122): mitogen-activated protein kinase 9 isoform X1 [K04440; EC 2.7.11.24]
  TYK2 (118615353): non-receptor tyrosine-protein kinase TYK2 isoform X1 [K11219; EC 2.7.10.2]
  MAP2K2 (118615385): dual specificity mitogen-activated protein kinase kinase 2 [K04369; EC 2.7.12.2]
  TICAM1 (118615402): TIR domain-containing adapter molecule 1 [K05842]
  MAP2K7 (118615560): dual specificity mitogen-activated protein kinase kinase 7 isoform X1 [K04431; EC 2.7.12.2]
  CD14 (118615605): monocyte differentiation antigen CD14 [K04391]
  IL12B (118615760): interleukin-12 subunit beta [K05425]
  TLR2 (118616119): toll-like receptor 2 [K10159]
  PIK3R2 (118616460): phosphatidylinositol 3-kinase regulatory subunit beta [K02649]
  RAC1 (118616519): ras-related C3 botulinum toxin substrate 1 [K04392]
  118616944: LOW QUALITY PROTEIN: receptor-interacting serine/threonine-protein kinase 1-like [K02861; EC 2.7.11.1]
  PIK3CA (118617106): phosphatidylinositol 4,5-bisphosphate 3-kinase catalytic subunit alpha isoform isoform X1 [K00922; EC 2.7.1.153]
  IFNAR1 (118617107): interferon alpha/beta receptor 1 isoform X1 [K05130]
  NFKBIA (118617230): NF-kappa-B inhibitor alpha [K04734]
  IFNAR2 (118617288): interferon alpha/beta receptor 2 [K05131]
  CD80 (118617671): T-lymphocyte activation antigen CD80 [K05412]
  IL12A (118617678): interleukin-12 subunit alpha [K05406]
  CD86 (118617834): T-lymphocyte activation antigen CD86 isoform X1 [K05413]
  CXCL11 (118618109): C-X-C motif chemokine 11 [K12672]
  CXCL10 (118618117): C-X-C motif chemokine 10 [K12671]
  LBP (118618447): LOW QUALITY PROTEIN: lipopolysaccharide-binding protein [K05399]
  FOS (118618599): proto-oncogene c-Fos [K04379]
  CD40 (118618725): tumor necrosis factor receptor superfamily member 5 isoform X1 [K03160]
  118618911: lipopolysaccharide-binding protein-like [K05399]
  118619617: LOW QUALITY PROTEIN: RAC-alpha serine/threonine-protein kinase-like [K04456; EC 2.7.11.1]
  IRF5 (118620151): interferon regulatory factor 5 [K09446]
  IL6 (118620458): interleukin-6 isoform X1 [K05405]
  CXCL9 (118620671): C-X-C motif chemokine 9 [K05416]
  TAB2 (118620813): TGF-beta-activated kinase 1 and MAP3K7-binding protein 2 [K04404]
  MAPK13 (118621004): mitogen-activated protein kinase 13 [K04441; EC 2.7.11.24]
  MAPK14 (118621005): mitogen-activated protein kinase 14 isoform X1 [K04441; EC 2.7.11.24]
  MAP3K7 (118621083): mitogen-activated protein kinase kinase kinase 7 isoform X1 [K04427; EC 2.7.11.25]
  TNF (118621647): tumor necrosis factor [K03156]
  IKBKB (118622317): inhibitor of nuclear factor kappa-B kinase subunit beta isoform X1 [K07209; EC 2.7.11.10]
  TLR3 (118622536): toll-like receptor 3 [K05401]
  TAB1 (118623445): TGF-beta-activated kinase 1 and MAP3K7-binding protein 1 isoform X1 [K04403]
  STAT2 (118623876): signal transducer and activator of transcription 2 isoform X1 [K11221]
  IRAK4 (118624132): interleukin-1 receptor-associated kinase 4 isoform X1 [K04733; EC 2.7.11.1]
  TBK1 (118624185): serine/threonine-protein kinase TBK1 isoform X1 [K05410; EC 2.7.11.10]
  NFKB1 (118624789): nuclear factor NF-kappa-B p105 subunit isoform X1 [K02580]
  CASP8 (118625346): caspase-8 [K04398; EC 3.4.22.61]
  STAT1 (118625659): signal transducer and activator of transcription 1-alpha/beta isoform X1 [K11220]
  JAK1 (118626049): tyrosine-protein kinase JAK1 [K11217; EC 2.7.10.2]
  TLR6 (118626267): toll-like receptor 6 [K10169]
  118626319: C-X-C motif chemokine 15-like [K10030]
  RIPK1 (118626388): receptor-interacting serine/threonine-protein kinase 1 isoform X1 [K02861; EC 2.7.11.1]
  118626685: phosphatidylinositol 3-kinase regulatory subunit gamma isoform X1 [K02649]
  PIK3CD (118626944): phosphatidylinositol 4,5-bisphosphate 3-kinase catalytic subunit delta isoform isoform X1 [K00922; EC 2.7.1.153]
  JUN (118627223): transcription factor AP-1 [K04448]
  TRAF6 (118628151): TNF receptor-associated factor 6 isoform X1 [K03175; EC 2.3.2.27]
  FADD (118628258): FAS-associated death domain protein [K02373]
  RELA (118628367): transcription factor p65 [K04735]
  MAP2K1 (118628434): dual specificity mitogen-activated protein kinase kinase 1 [K04368; EC 2.7.12.2]
  IFNB1 (118629329): interferon beta [K05415]
  118629333: interferon omega-1-like [K05414]
  TLR4 (118629497): toll-like receptor 4 isoform X1 [K10160]
  118629850: interferon alpha-14-like [K05414]
  AKT1 (118630299): RAC-alpha serine/threonine-protein kinase [K04456; EC 2.7.11.1]
  IL1B (118630740): interleukin-1 beta [K04519]
  IRF9 (118631124): interferon regulatory factor 9 isoform X1 [K04693]
  LY96 (118631426): lymphocyte antigen 96 [K05400]
  CHUK (118632312): inhibitor of nuclear factor kappa-B kinase subunit alpha isoform X1 [K04467; EC 2.7.11.10]
  MAPK8 (118632456): mitogen-activated protein kinase 8 isoform X1 [K04440; EC 2.7.11.24]
  PIK3CB (118632927): phosphatidylinositol 4,5-bisphosphate 3-kinase catalytic subunit beta isoform isoform X1 [K00922; EC 2.7.1.153]
  118633316: toll-like receptor 9 [K10161]
  MYD88 (118633334): myeloid differentiation primary response protein MyD88 [K04729]
  TRAF3 (118633499): TNF receptor-associated factor 3 isoform X1 [K03174]
  MAP2K4 (118633861): dual specificity mitogen-activated protein kinase kinase 4 isoform X1 [K04430; EC 2.7.12.2]
  MAP2K6 (118634140): dual specificity mitogen-activated protein kinase kinase 6 isoform X1 [K04433; EC 2.7.12.2]
  118634314: C-C motif chemokine 3 [K05408]
  118634379: C-C motif chemokine 4 [K12964]
  CCL5 (118634388): C-C motif chemokine 5 [K12499]
  118634427: C-C motif chemokine 3 [K05408]
  118634535: C-C motif chemokine 4-like [K12964]
  IKBKG (118635619): NF-kappa-B essential modulator isoform X1 [K07210]
  118636257: interleukin-8-like [K10030]
  TLR7 (118636314): toll-like receptor 7 isoform X1 [K05404]
  IRAK1 (118636423): interleukin-1 receptor-associated kinase 1 [K04730; EC 2.7.11.1]
  TLR8 (118636426): toll-like receptor 8 [K10170]
  CTSK (118637271): cathepsin K [K01371; EC 3.4.22.38]
  IKBKE (118637482): inhibitor of nuclear factor kappa-B kinase subunit epsilon [K07211; EC 2.7.11.10]
  AKT2 (118638405): RAC-beta serine/threonine-protein kinase isoform X1 [K04456; EC 2.7.11.1]
  MAP3K8 (118639002): mitogen-activated protein kinase kinase kinase 8 [K04415; EC 2.7.11.25]
  SPP1 (118639020): osteopontin [K06250]
  IRF3 (118639395): interferon regulatory factor 3 isoform X1 [K05411]
  MAPK1 (118640210): mitogen-activated protein kinase 1 [K04371; EC 2.7.11.24]
  TIRAP (118640256): toll/interleukin-1 receptor domain-containing adapter protein [K05403]
  TLR5 (118640576): toll-like receptor 5 [K10168]
  AKT3 (118640620): RAC-gamma serine/threonine-protein kinase isoform X1 [K04456; EC 2.7.11.1]
  MAPK12 (118641186): mitogen-activated protein kinase 12 [K04441; EC 2.7.11.24]
  MAPK11 (118641187): mitogen-activated protein kinase 11 [K04441; EC 2.7.11.24]
  MAP2K3 (118641294): dual specificity mitogen-activated protein kinase kinase 3 isoform X1 [K04432; EC 2.7.12.2]
  MAPK10 (118642157): mitogen-activated protein kinase 10 isoform X1 [K04440; EC 2.7.11.24]
  MAPK3 (118642307): mitogen-activated protein kinase 3 isoform X1 [K04371; EC 2.7.11.24]
  TICAM2 (118642387): TIR domain-containing adapter molecule 2 [K05409]
  PIK3R1 (118642883): phosphatidylinositol 3-kinase regulatory subunit alpha isoform X1 [K02649]
  IRF7 (118643167): interferon regulatory factor 7 isoform X1 [K09447]
  TOLLIP (118643200): toll-interacting protein [K05402]
  CXCL8 (118643469): interleukin-8 [K10030]

This pathway is Toll-like receptor signaling pathway - Molossus molossus (Pallas's mastiff bat).
KEGG pathway mmf04620
Class: Organismal Systems > Immune system

Specific families of pattern recognition receptors are responsible for detecting microbial pathogens and generating innate immune responses. Toll-like receptors (TLRs) are membrane-bound receptors identified as homologs of Toll in Drosophila. Mammalian TLRs are expressed on innate immune cells, such as macrophages and dendritic cells, and respond to the membrane components of Gram-positive or Gram-negative bacteria. Pathogen recognition by TLRs provokes rapid activation of innate immunity by inducing production of proinflammatory cytokines and upregulation of costimulatory molecules. TLR signaling pathways are separated into two groups: a MyD88-dependent pathway that leads to the production of proinflammatory cytokines with quick activation of NF-{kappa}B and MAPK, and a MyD88-independent pathway associated with the induction of IFN-beta and IFN-inducible genes, and maturation of dendritic cells with slow activation of NF-{kappa}B and MAPK.

## Related pathways
  MAPK signaling pathway; Cytokine-cytokine receptor interaction; NF-kappa B signaling pathway; Ubiquitin mediated proteolysis; PI3K-Akt signaling pathway; Apoptosis; Complement and coagulation cascades; JAK-STAT signaling pathway
